Riboflavin biosynthesis in Cellulomonas carbonis T26

Class: Cofactor biosynthesis. Proteins placed by automatic annotation (unreviewed entries).

Sub-pathway: 2-hydroxy-3-oxobutyl phosphate from D-ribulose 5-phosphate
Step 1 of 1: 3,4-dihydroxy-2-butanone-4-phosphate synthase (EC 4.1.99.12); GTP cyclohydrolase II (EC 3.5.4.25). Genes: ribA (N868_07430, A0A0A0BUY2)
  D-ribulose 5-phosphate = (2S)-2-hydroxy-3-oxobutyl phosphate + formate + H(+) [RHEA:18457]
  GTP + 4 H2O = 2,5-diamino-6-hydroxy-4-(5-phosphoribosylamino)-pyrimidine + formate + 2 phosphate + 3 H(+) [RHEA:23704]

Sub-pathway: riboflavin from 2-hydroxy-3-oxobutyl phosphate and 5-amino-6-(D-ribitylamino)uracil
Step 1 of 2: 6,7-dimethyl-8-ribityllumazine synthase (EC 2.5.1.78). Genes: ribH (N868_07435, A0A0A0BVM1)
  (2S)-2-hydroxy-3-oxobutyl phosphate + 5-amino-6-(D-ribitylamino)uracil = 6,7-dimethyl-8-(1-D-ribityl)lumazine + phosphate + 2 H2O + H(+) [RHEA:26152]

Not placed at a step:
Other members. Genes: N868_07420 (A0A0A0BX36)
